A KEGG organism pathway
Organism: Kwoniella europaea (Eukaryotes > Fungi > Basidiomycetes > Tremellomycetes)
Projected from a reference pathway through KEGG orthologs, so not all of it need apply to this organism.

Reaction sequence 1
1. D-Mannose => D-Mannose 6-phosphate. ATP + D-Mannose <=> ADP + D-Mannose 6-phosphate (R01326, EC 2.7.1.1). Catalysed by hexokinase: V865_006846 (91105647), V865_008188 (91106989).
2. D-Mannose 6-phosphate <=> D-Mannose 1-phosphate (R01818, EC 5.4.2.8). Catalysed by phosphomannomutase: V865_007289 (91106090).
3. D-Mannose 1-phosphate => GDP-mannose. GTP + D-Mannose 1-phosphate <=> Diphosphate + GDP-mannose (R00885, EC 2.7.7.13). Catalysed by mannose-1-phosphate guanylyltransferase: V865_000353 (91099157), V865_005369 (91104170).

Reaction sequence 2
1. GDP-mannose => GDP-4-dehydro-6-deoxy-D-mannose. GDP-mannose <=> GDP-4-dehydro-6-deoxy-D-mannose + H2O (R00888, EC 4.2.1.47). Catalysed by GDPmannose 4,6-dehydratase: V865_007944 (91106745).
2. GDP-4-dehydro-6-deoxy-D-mannose => GDP-L-fucose. GDP-L-fucose + NADP+ <=> GDP-4-dehydro-6-deoxy-D-mannose + NADPH + H+ (R05692, EC 1.1.1.271). Catalysed by GDP-L-fucose synthase: V865_004028 (91102830).

Further reactions
  D-Fructose 6-phosphate <=> D-Mannose 6-phosphate. D-Mannose 6-phosphate <=> D-Fructose 6-phosphate (R00772, EC 5.3.1.8). Catalysed by mannose-6-phosphate isomerase: V865_005322 (91104123), V865_005648 (91104449).
  D-Fructose => D-Fructose 6-phosphate. ATP + D-Fructose <=> ADP + D-Fructose 6-phosphate (R00760, EC 2.7.1.1). Catalysed by hexokinase: V865_006846, V865_008188.
  D-Fructose 6-phosphate => D-Fructose 1,6-bisphosphate. ATP + D-Fructose 6-phosphate <=> ADP + D-Fructose 1,6-bisphosphate (R00756, EC 2.7.1.11). Catalysed by 6-phosphofructokinase 1: V865_005727 (91104528).
  D-Fructose 1,6-bisphosphate => D-Fructose 6-phosphate. D-Fructose 1,6-bisphosphate + H2O <=> D-Fructose 6-phosphate + Orthophosphate (R00762, EC 3.1.3.11). Catalysed by fructose-1,6-bisphosphatase I: V865_000819 (91099623).
  D-Fructose 1,6-bisphosphate <=> D-Glyceraldehyde 3-phosphate. D-Fructose 1,6-bisphosphate <=> Glycerone phosphate + D-Glyceraldehyde 3-phosphate (R01068, EC 4.1.2.13). Catalysed by fructose-bisphosphate aldolase, class II: V865_005390 (91104191), V865_008578 (91107379).
  D-Glyceraldehyde 3-phosphate <=> Glycerone phosphate (R01015, EC 5.3.1.1). Catalysed by triosephosphate isomerase (TIM): V865_000518 (91099322).
  beta-D-Fructose 2,6-bisphosphate => D-Fructose 6-phosphate. beta-D-Fructose 2,6-bisphosphate + H2O <=> D-Fructose 6-phosphate + Orthophosphate (R00763, EC 3.1.3.46). Catalysed by 6-phosphofructo-2-kinase / fructose-2,6-biphosphatase 2: V865_001682 (91100486); 6-phosphofructo-2-kinase / fructose-2,6-biphosphatase 4: V865_006434 (91105235).
  D-Fructose 1-phosphate <=> Glycerone phosphate + D-Glyceraldehyde (R02568, EC 4.1.2.13). Catalysed by fructose-bisphosphate aldolase, class II: V865_005390, V865_008578.
  D-Glyceraldehyde => D-Glyceraldehyde 3-phosphate. ATP + D-Glyceraldehyde <=> ADP + D-Glyceraldehyde 3-phosphate (R01059, EC 2.7.1.28). Catalysed by triose/dihydroxyacetone kinase / FAD-AMP lyase (cyclizing): V865_005383 (91104184), V865_007362 (91106163).
  L-Rhamnofuranose => L-Rhamnono-1,4-lactone. L-Rhamnofuranose + NAD+ <=> L-Rhamnono-1,4-lactone + NADH + H+ (R03942, EC 1.1.1.173). Catalysed by L-rhamnose 1-dehydrogenase: V865_007935 (91106736).
  L-Rhamnonate => 2-Dehydro-3-deoxy-L-rhamnonate. L-Rhamnonate <=> 2-Dehydro-3-deoxy-L-rhamnonate + H2O (R03774, EC 4.2.1.90). Catalysed by L-rhamnonate dehydratase: V865_007934 (91106735).
  D-Sorbitol <=> D-Fructose. D-Sorbitol + NAD+ <=> D-Fructose + NADH + H+ (R00875, EC 1.1.1.14). Catalysed by L-iditol 2-dehydrogenase: V865_005726 (91104527).
  D-Allose 6-phosphate <=> D-Allulose 6-phosphate (R09030, EC 5.3.1.6). Catalysed by ribose 5-phosphate isomerase B: V865_005384 (91104185).
  L-Fuconate => 2-Dehydro-3-deoxy-L-fuconate. L-Fuconate <=> 2-Dehydro-3-deoxy-L-fuconate + H2O (R03688, EC 4.2.1.68). Catalysed by L-fuconate dehydratase: V865_008498 (91107299).
  L-Rhamnose => L-Rhamnono-1,4-lactone. L-Rhamnose + NADP+ <=> L-Rhamnono-1,4-lactone + NADPH + H+ (R10788, EC 1.1.1.377, 1.1.1.378). Catalysed by L-rhamnose 1-dehydrogenase: V865_007935.
  L-Rhamnose => L-Rhamnono-1,4-lactone. L-Rhamnose + NAD+ <=> L-Rhamnono-1,4-lactone + NADH + H+ (R10995, EC 1.1.1.378). Catalysed by L-rhamnose 1-dehydrogenase: V865_007935.

This pathway is Fructose and mannose metabolism - Kwoniella europaea.
KEGG pathway ker00051
Class: Metabolism > Carbohydrate metabolism

Modules complete in this genome
  GDP-L-Fuc biosynthesis, GDP-Man => GDP-L-Fuc (M01016)
  GDP-Man biosynthesis, Man => GDP-Man (M01015)
  GDP-Man biosynthesis, Fru-6P => GDP-Man (M01000)
